Organism: Opitutae bacterium ISCC 51, genome GCA_014529665.2 (Verrucomicrobiota); 3 of 24 orthologous groups of one pathway present.

- CysG, Uroporphyrinogen-III C-methyltransferase (COG0007; EC 2.1.1.107): F7C95_05365 (QXD25325.1, 507 aa)
  uroporphyrinogen III + 2 S-adenosyl-L-methionine = precorrin-2 + 2 S-adenosyl-L-homocysteine + H(+)
- PduO, Cob(II)alamin adenosyltransferase (COG2096; EC 2.5.1.17): F7C95_18580 (QXD23895.1, 190 aa)
  (1) 2 cob(II)alamin + reduced [electron-transfer flavoprotein] + 2 ATP = 2 adenosylcob(III)alamin + 2 triphosphate + oxidized [electron-transfer flavoprotein] + 3 H(+). (2) 2 cob(II)yrinate a,c diamide + reduced [electron-transfer flavoprotein] + 2 ATP = 2 adenosylcob(III)yrinate a,c-diamide + 2 triphosphate + oxidized [electron-transfer flavoprotein] + 3 H(+)
- SirB, Sirohydrochlorin ferrochelatase (COG2138; EC 4.99.1.3): F7C95_08980 (QXD25997.1, 278 aa)
  (1) Co-sirohydrochlorin + 2 H(+) = sirohydrochlorin + Co(2+). (2) Co-precorrin-2 + 3 H(+) = precorrin-2 + Co(2+)
Not found in this genome: CobF (COG2243), CobJ (COG1010), CobM (COG2875), CobK (COG2099), CobL (COG2241), CobL (COG2242), CobH (COG2082), CobB (COG1797), CobN (COG1429), CobT2 (COG4547), BtuR (COG2109), CobQ (COG1492), CbiB (COG1270), CobY (COG2266), CobU (COG2087), CobS (COG0368), CbiK (COG4822), CbiG (COG2073), CbiD (COG1903), CobT (COG2038), CbiZ (COG1865)

Pathway or system: Cobalamine/B12 biosynthesis.
